Metabolism and regulation

Organism: Olea europaea var. sylvestris
Source: Plant Reactome R-OES-2744345; GO: metabolic process (GO:0008152)

Inferred computationally, by protein orthology, from the curated rice pathway; names of forms and residue numbers follow that pathway's proteins.

Sub-pathways:
- Generation of precursor metabolites and energy
- Amino acid metabolism
- Amine and polyamine biosynthesis
- Carbohydrate metabolism
- Cofactor biosyntheses
- Detoxification
- Hormone signaling, transport, and metabolism
- Secondary metabolism
- Fatty acid and lipid metabolism
- Inorganic nutrients metabolism
- Nucleotide metabolism
- Photorespiration

Genes (sub-pathways included) (1681): OE9A000047, OE9A000198, OE9A000298, OE9A000310, OE9A000392, OE9A000400, OE9A000423, OE9A000444, OE9A000461, OE9A000466, OE9A000684, OE9A000706, OE9A000744, OE9A000852, OE9A001130, OE9A001162, OE9A001212, OE9A001214, OE9A001367, OE9A001451, OE9A001628, OE9A001997, OE9A002002, OE9A002029, OE9A002083, OE9A002097, OE9A002141, OE9A002214, OE9A002260, OE9A002384, OE9A002492, OE9A002773, OE9A002793, OE9A002817, OE9A002845, OE9A002858, OE9A003017, OE9A003128, OE9A003210, OE9A003222, OE9A003487, OE9A003521, OE9A003565, OE9A003674, OE9A003717, OE9A003734, OE9A003744, OE9A003772, OE9A003889, OE9A004207, OE9A004414, OE9A004451, OE9A004460, OE9A004471, OE9A004573, OE9A004622, OE9A004748, OE9A004775, OE9A004844, OE9A004855, OE9A004877, OE9A005125, OE9A005189, OE9A005196, OE9A005205, OE9A005339, OE9A005445, OE9A005530, OE9A005578, OE9A005580, OE9A005614, OE9A005631, OE9A005638, OE9A005679, OE9A005720, OE9A005793, OE9A006252, OE9A006268, OE9A006270, OE9A006324, OE9A006337, OE9A006344, OE9A006366, OE9A006406, OE9A006412, OE9A006444, OE9A006448, OE9A006456, OE9A006497, OE9A006664, OE9A006769, OE9A006821, OE9A006928, OE9A006938, OE9A007212, OE9A007242, OE9A007461, OE9A007573, OE9A007590, OE9A007704, OE9A007745, OE9A007925, OE9A008019, OE9A008031, OE9A008089, OE9A008174, OE9A008186, OE9A008233, OE9A008356, OE9A008493, OE9A008556, OE9A008630, OE9A008641, OE9A008823, OE9A009041, OE9A009054, OE9A009255, OE9A009357, OE9A009378, OE9A009431, OE9A009483, OE9A009520, OE9A009560, OE9A009727, OE9A009764, OE9A009812, OE9A009814, OE9A009837, OE9A009881, OE9A009911, OE9A009947, OE9A009950, OE9A010025, OE9A010056, OE9A010091, OE9A010198, OE9A010220, OE9A010242, OE9A010440, OE9A010669, OE9A010777, OE9A010901, OE9A010980, OE9A011246, OE9A011576, OE9A011752, OE9A011758, OE9A011790, OE9A011870, OE9A011873, OE9A011982, OE9A012177, OE9A012318, OE9A012346, OE9A012368, OE9A012372, OE9A013150, OE9A013170, OE9A013220, OE9A013240, OE9A013267, OE9A013272, OE9A013278, OE9A013311, OE9A013322, OE9A013398, OE9A013411, OE9A013424, OE9A013476, OE9A013493, OE9A013609, OE9A013675, OE9A013744, OE9A013812, OE9A013947, OE9A013958, OE9A014026, OE9A014072, OE9A014096, OE9A014366, OE9A014405, OE9A014416, OE9A014464, OE9A014471, OE9A014510, OE9A014691, OE9A014973, OE9A014981, OE9A015030, OE9A015037, OE9A015141, OE9A015144, OE9A015146, OE9A015203, OE9A015225, OE9A015237, OE9A015338, OE9A015412, OE9A015493, OE9A015535, OE9A015595, OE9A015699, OE9A015705, OE9A015715, OE9A015734, OE9A015777, OE9A015830, OE9A015832, OE9A015836, OE9A015846, OE9A016004, OE9A016151, OE9A016289, OE9A016292, OE9A016305, OE9A016350, OE9A016382, OE9A016584, OE9A016716, OE9A016925, OE9A017003, OE9A017074, OE9A017121, OE9A017139, OE9A017145, OE9A017148, OE9A017275, OE9A017304, OE9A017332, OE9A017335, OE9A017451, OE9A017474, OE9A017511, OE9A017527, OE9A017598, OE9A017699, OE9A017709, OE9A017731, OE9A017996, OE9A018068, OE9A018071, OE9A018082, OE9A018092, OE9A018125, OE9A018232, OE9A018259, OE9A018366, OE9A018429, OE9A018699, OE9A018874, OE9A018920, OE9A019181, OE9A019200, OE9A019247, OE9A019326, OE9A019596, OE9A019668, OE9A019737, OE9A019845, OE9A019942, OE9A020144, OE9A020160, OE9A020245, OE9A020354, OE9A020355, OE9A020381, OE9A020392, OE9A020465, OE9A020531, OE9A020688, OE9A020877, OE9A020938, OE9A021172, OE9A021235, OE9A021346, OE9A021360, OE9A021442, OE9A021501, OE9A021582, OE9A021589, OE9A021660, OE9A021768, OE9A021769, OE9A021881, OE9A021886, OE9A021897, OE9A021977, OE9A022024, OE9A022075, OE9A022078, OE9A022116, OE9A022146, OE9A022370, OE9A022570, OE9A022601, OE9A022641, OE9A022673, OE9A022888, OE9A022977, OE9A023010, OE9A023131, OE9A023256, OE9A023326, OE9A023343, OE9A023478, OE9A023521, OE9A023729, OE9A023868, OE9A023999, OE9A024018, OE9A024135, OE9A024184, OE9A024187, OE9A024285, OE9A024320, OE9A024348, OE9A024475, OE9A024484, OE9A024624, OE9A024637, OE9A024788, OE9A024896, OE9A024907, OE9A024979, OE9A025027, OE9A025098, OE9A025127, OE9A025182, OE9A025225, OE9A025379, OE9A025381, OE9A025611, OE9A025619, OE9A025645, OE9A025653, OE9A025682, OE9A025724, OE9A025758, OE9A025953, OE9A026037, OE9A026054, OE9A026118, OE9A026155, OE9A026318, OE9A026383, OE9A026427, OE9A026456, OE9A026612, OE9A026684, OE9A026734, OE9A026759, OE9A026807, OE9A026809, OE9A026857, OE9A027058, OE9A027270, OE9A027453, OE9A027461, OE9A027487, OE9A027542, OE9A027683, OE9A027684, OE9A028130, OE9A028234, OE9A028236, OE9A028296, OE9A028502, OE9A028691, OE9A028707, OE9A028713, OE9A028748, OE9A028766, OE9A028982, OE9A029029, OE9A029065, OE9A029133, OE9A029229, OE9A029376, OE9A029483, OE9A029541, OE9A029615, OE9A029633, OE9A029668, OE9A029713, OE9A029720, OE9A029748, OE9A029840, OE9A029885, OE9A029970, OE9A030184, OE9A030529, OE9A030563, OE9A030595, OE9A030615, OE9A030713, OE9A030720, OE9A030845, OE9A030977, OE9A031090, OE9A031102, OE9A031108, OE9A031113, OE9A031384, OE9A031388, OE9A031636, OE9A031642, OE9A031683, OE9A031759, OE9A031778, OE9A031797, OE9A031805, OE9A032168, OE9A032180, OE9A032211, OE9A032228, OE9A032292, OE9A032408, OE9A032434, OE9A032653, OE9A032703, OE9A032784, OE9A032811, OE9A032830, OE9A032831, OE9A032959, OE9A032998, OE9A033111, OE9A033152, OE9A033268, OE9A033332, OE9A033363, OE9A033616, OE9A033646, OE9A033682, OE9A033757, OE9A033778, OE9A033850, OE9A033888, OE9A033907, OE9A033961, OE9A034493, OE9A034509, OE9A034571, OE9A034655, OE9A034672, OE9A034818, OE9A034851, OE9A034955, OE9A034968, OE9A035067, OE9A035160, OE9A035198, OE9A035212, OE9A035286, OE9A035343, OE9A035425, OE9A035436, OE9A035552, OE9A035615, OE9A035623, OE9A035650, OE9A035702, OE9A035720, OE9A035876, OE9A035893, OE9A035974, OE9A036196, OE9A036279, OE9A036288, OE9A036306, OE9A036332, OE9A036361, OE9A036480, OE9A036525, OE9A036596, OE9A036703, OE9A036747, OE9A036879, OE9A036926, OE9A037081, OE9A037097, OE9A037293, OE9A037584, OE9A037622, OE9A037677, OE9A037865, OE9A037871, OE9A037872, OE9A037893, OE9A037993, OE9A037995, OE9A038133, OE9A038167, OE9A038285, OE9A038360, OE9A038369, OE9A038374, OE9A038377, OE9A038446, OE9A038578, OE9A038586, OE9A038589, OE9A038727, OE9A038768, OE9A038816, OE9A038836, OE9A038920, OE9A038956, OE9A038967, OE9A038988, OE9A039061, OE9A039137, OE9A039139, OE9A039309, OE9A039335, OE9A039395, OE9A039421, OE9A039557, OE9A039614, OE9A039674, OE9A039844, OE9A039853, OE9A040048, OE9A040372, OE9A040519, OE9A040555, OE9A040607, OE9A040746, OE9A040753, OE9A040842, OE9A040961, OE9A040991, OE9A041062, OE9A041100, OE9A041104, OE9A041328, OE9A041360, OE9A041530, OE9A041790, OE9A041798, OE9A041842, OE9A041857, OE9A041989, OE9A041994, OE9A042099, OE9A042179, OE9A042190, OE9A042198, OE9A042243, OE9A042292, OE9A042293, OE9A042359, OE9A042373, OE9A042443, OE9A042452, OE9A042455, OE9A042457, OE9A042484, OE9A042612, OE9A042709, OE9A042731, OE9A042975, OE9A043218, OE9A043225, OE9A043283, OE9A043368, OE9A043586, OE9A043608, OE9A043711, OE9A043768, OE9A043834, OE9A043885, OE9A043912, OE9A044356, OE9A044367, OE9A044430, OE9A044624, OE9A044689, OE9A044770, OE9A044853, OE9A044869, OE9A044936, OE9A044974, OE9A045013, OE9A045184, OE9A045214, OE9A045258, OE9A045326, OE9A045456, OE9A045475, OE9A045677, OE9A045718, OE9A045774, OE9A045793, OE9A045866, OE9A045904, OE9A046022, OE9A046055, OE9A046073, OE9A046164, OE9A046259, OE9A046306, OE9A046309, OE9A046341, OE9A046382, OE9A046460, OE9A046675, OE9A046725, OE9A046784, OE9A046799, OE9A046835, OE9A046937, OE9A047012, OE9A047024, OE9A047028, OE9A047030, OE9A047064, OE9A047073, OE9A047128, OE9A047153, OE9A047274, OE9A047418, OE9A047471, OE9A047560, OE9A047596, OE9A047603, OE9A047647, OE9A047663, OE9A047709, OE9A047807, OE9A047808, OE9A047839, OE9A047843, OE9A047852, OE9A048000, OE9A048046, OE9A048064, OE9A048079, OE9A048093, OE9A048160, OE9A048352, OE9A048457, OE9A048474, OE9A048510, OE9A048764, OE9A048795, OE9A048803, OE9A048980, OE9A049379, OE9A049403, OE9A049461, OE9A049511, OE9A049525, OE9A049778, OE9A049795, OE9A049837, OE9A049944, OE9A050129, OE9A050236, OE9A050258, OE9A050266, OE9A050342, OE9A050488, OE9A050578, OE9A050652, OE9A050816, OE9A050946, OE9A050954, OE9A051002, OE9A051074, OE9A051077, OE9A051116, OE9A051130, OE9A051290, OE9A051406, OE9A051423, OE9A051425, OE9A051536, OE9A051682, OE9A051712, OE9A051952, OE9A051995, OE9A052127, OE9A052171, OE9A052179, OE9A052191, OE9A052262, OE9A052403, OE9A052730, OE9A052764, OE9A052789, OE9A052859, OE9A052906, OE9A052984, OE9A053003, OE9A053013, OE9A053023, OE9A053059, OE9A053074, OE9A053115, OE9A053190, OE9A053216, OE9A053255, OE9A053297, OE9A053324, OE9A053420, OE9A053514, OE9A053558, OE9A053629, OE9A053645, OE9A053678, OE9A053686, OE9A053687, OE9A053707, OE9A053718, OE9A053871, OE9A053940, OE9A053991, OE9A054001, OE9A054011, OE9A054156, OE9A054177, OE9A054185, OE9A054345, OE9A054379, OE9A054405, OE9A054435, OE9A054479, OE9A054510, OE9A054533, OE9A054582, OE9A054651, OE9A054752, OE9A054770, OE9A054784, OE9A054788, OE9A054862, OE9A054886, OE9A054983, OE9A054998, OE9A055042, OE9A055073, OE9A055102, OE9A055168, OE9A055176, OE9A055249, OE9A055273, OE9A055414, OE9A055484, OE9A055675, OE9A055687, OE9A055693, OE9A055796, OE9A056008, OE9A056022, OE9A056033, OE9A056306, OE9A056314, OE9A056355, OE9A056370, OE9A056434, OE9A056569, OE9A056606, OE9A056625, OE9A056727, OE9A056792, OE9A056817, OE9A056968, OE9A056970, OE9A056993, OE9A057061, OE9A057108, OE9A057265, OE9A057343, OE9A057371, OE9A057386, OE9A057587, OE9A057685, OE9A057813, OE9A057888, OE9A057900, OE9A057947, OE9A058029, OE9A058085, OE9A058092, OE9A058116, OE9A058150, OE9A058161, OE9A058229, OE9A058275, OE9A058305, OE9A058366, OE9A058419, OE9A058516, OE9A058572, OE9A058733, OE9A058833, OE9A058969, OE9A058988, OE9A059014, OE9A059022, OE9A059358, OE9A059363, OE9A059382, OE9A059384, OE9A059438, OE9A059462, OE9A059760, OE9A060154, OE9A060256, OE9A060310, OE9A060402, OE9A060413, OE9A060430, OE9A060457, OE9A060632, OE9A060754, OE9A060839, OE9A060863, OE9A060891, OE9A060988, OE9A061003, OE9A061108, OE9A061141, OE9A061236, OE9A061251, OE9A061385, OE9A061389, OE9A061516, OE9A061659, OE9A061794, OE9A061917, OE9A061933, OE9A061946, OE9A062000, OE9A062084, OE9A062096, OE9A062117, OE9A062146, OE9A062236, OE9A062265, OE9A062295, OE9A062307, OE9A062315, OE9A062425, OE9A062508, OE9A062551, OE9A062617, OE9A062740, OE9A062743, OE9A062775, OE9A062902, OE9A062911, OE9A062995, OE9A063014, OE9A063117, OE9A063265, OE9A063370, OE9A063407, OE9A063529, OE9A063555, OE9A063615, OE9A063625, OE9A063632, OE9A063644, OE9A063723, OE9A063911, OE9A063920, OE9A063949, OE9A064019, OE9A064044, OE9A064057, OE9A064273, OE9A064343, OE9A064386, OE9A064462, OE9A064541, OE9A064584, OE9A064658, OE9A064668, OE9A064724, OE9A064779, OE9A064812, OE9A064819, OE9A064881, OE9A064941, OE9A064961, OE9A064968, OE9A065030, OE9A065104, OE9A065170, OE9A065230, OE9A065287, OE9A065294, OE9A065337, OE9A065392, OE9A065518, OE9A065592, OE9A065615, OE9A065692, OE9A065720, OE9A065860, OE9A065861, OE9A065867, OE9A065888, OE9A065981, OE9A066028, OE9A066037, OE9A066083, OE9A066121, OE9A066138, OE9A066147, OE9A066231, OE9A066318, OE9A066354, OE9A066366, OE9A066454, OE9A066527, OE9A066637, OE9A066792, OE9A066825, OE9A066846, OE9A066934, OE9A066940, OE9A067021, OE9A067034, OE9A067057, OE9A067061, OE9A067079, OE9A067090, OE9A067095, OE9A067159, OE9A067240, OE9A067253, OE9A067254, OE9A067267, OE9A067271, OE9A067309, OE9A067412, OE9A067572, OE9A067574, OE9A067618, OE9A067797, OE9A068196, OE9A068337, OE9A068362, OE9A068495, OE9A068545, OE9A068558, OE9A068581, OE9A068606, OE9A068705, OE9A068806, OE9A068855, OE9A068931, OE9A068952, OE9A068990, OE9A068998, OE9A069078, OE9A069176, OE9A069374, OE9A069431, OE9A069456, OE9A069565, OE9A069622, OE9A069627, OE9A069731, OE9A069737, OE9A069840, OE9A069952, OE9A070142, OE9A070230, OE9A070255, OE9A070349, OE9A070403, OE9A070495, OE9A070555, OE9A070593, OE9A070646, OE9A070816, OE9A070823, OE9A070993, OE9A071024, OE9A071091, OE9A071144, OE9A071210, OE9A071301, OE9A071416, OE9A071448, OE9A071451, OE9A071455, OE9A071510, OE9A071539, OE9A071563, OE9A071579, OE9A071665, OE9A071693, OE9A071787, OE9A071825, OE9A071879, OE9A071967, OE9A072049, OE9A072051, OE9A072071, OE9A072181, OE9A072264, OE9A072315, OE9A072322, OE9A072576, OE9A072645, OE9A072772, OE9A072866, OE9A072894, OE9A072967, OE9A072972, OE9A073027, OE9A073062, OE9A073274, OE9A073281, OE9A073315, OE9A073319, OE9A073377, OE9A073451, OE9A073464, OE9A073491, OE9A073529, OE9A073550, OE9A073591, OE9A073601, OE9A073704, OE9A073831, OE9A073867, OE9A074005, OE9A074023, OE9A074087, OE9A074135, OE9A074262, OE9A074266, OE9A074395, OE9A074414, OE9A074420, OE9A074487, OE9A074489, OE9A074494, OE9A074514, OE9A074541, OE9A074712, OE9A074781, OE9A074790, OE9A074925, OE9A074954, OE9A074971, OE9A075103, OE9A075175, OE9A075220, OE9A075362, OE9A075465, OE9A075552, OE9A075650, OE9A075663, OE9A075688, OE9A075729, OE9A075753, OE9A075849, OE9A076013, OE9A076182, OE9A076388, OE9A076418, OE9A076443, OE9A076525, OE9A076547, OE9A076676, OE9A076685, OE9A076845, OE9A077035, OE9A077158, OE9A077431, OE9A077444, OE9A077467, OE9A077607, OE9A077716, OE9A077762, OE9A077836, OE9A077929, OE9A078080, OE9A078314, OE9A078556, OE9A078624, OE9A078633, OE9A078640, OE9A078645, OE9A078756, OE9A078915, OE9A079070, OE9A079076, OE9A079289, OE9A079435, OE9A079543, OE9A079544, OE9A079749, OE9A079788, OE9A079826, OE9A079860, OE9A079883, OE9A079975, OE9A080031, OE9A080099, OE9A080244, OE9A080349, OE9A080356, OE9A080385, OE9A080487, OE9A080520, OE9A080576, OE9A080609, OE9A080633, OE9A080640, OE9A080668, OE9A080671, OE9A080904, OE9A080911, OE9A081102, OE9A081156, OE9A081201, OE9A081260, OE9A081414, OE9A081619, OE9A081627, OE9A081698, OE9A081712, OE9A081758, OE9A081811, OE9A081905, OE9A081994, OE9A082178, OE9A082243, OE9A082338, OE9A082350, OE9A082362, OE9A082373, OE9A082439, OE9A082511, OE9A082544, OE9A082726, OE9A082796, OE9A082958, OE9A082981, OE9A083015, OE9A083078, OE9A083103, OE9A083119, OE9A083239, OE9A083277, OE9A083387, OE9A083411, OE9A083413, OE9A083489, OE9A083571, OE9A083632, OE9A083660, OE9A083696, OE9A083712, OE9A083796, OE9A083901, OE9A083914, OE9A084035, OE9A084077, OE9A084150, OE9A084201, OE9A084252, OE9A084260, OE9A084430, OE9A084516, OE9A084570, OE9A084575, OE9A084647, OE9A084703, OE9A084714, OE9A084877, OE9A084911, OE9A084914, OE9A085103, OE9A085192, OE9A085232, OE9A085290, OE9A085478, OE9A085612, OE9A085750, OE9A085856, OE9A085906, OE9A086200, OE9A086410, OE9A086509, OE9A086522, OE9A086598, OE9A086604, OE9A086934, OE9A086980, OE9A087203, OE9A087380, OE9A087451, OE9A087459, OE9A087622, OE9A087735, OE9A087756, OE9A087803, OE9A087911, OE9A087937, OE9A088071, OE9A088138, OE9A088179, OE9A088285, OE9A088450, OE9A088567, OE9A088622, OE9A088644, OE9A088652, OE9A088672, OE9A088701, OE9A088768, OE9A088989, OE9A089042, OE9A089153, OE9A089248, OE9A089410, OE9A089473, OE9A089535, OE9A089540, OE9A089637, OE9A089708, OE9A089797, OE9A089865, OE9A089872, OE9A089876, OE9A089968, OE9A090242, OE9A090244, OE9A090267, OE9A090290, OE9A090321, OE9A090345, OE9A090385, OE9A090436, OE9A090489, OE9A090510, OE9A090537, OE9A090565, OE9A090597, OE9A090615, OE9A090678, OE9A090722, OE9A090902, OE9A090931, OE9A091126, OE9A091184, OE9A091256, OE9A091299, OE9A091370, OE9A091467, OE9A091592, OE9A091621, OE9A091703, OE9A091757, OE9A091818, OE9A091862, OE9A091885, OE9A091888, OE9A091953, OE9A091956, OE9A091963, OE9A092118, OE9A092144, OE9A092177, OE9A092221, OE9A092295, OE9A092404, OE9A092498, OE9A092698, OE9A092719, OE9A092814, OE9A092884, OE9A092914, OE9A093015, OE9A093263, OE9A093286, OE9A093289, OE9A093292, OE9A093379, OE9A093409, OE9A093486, OE9A093520, OE9A093587, OE9A093646, OE9A093699, OE9A093705, OE9A093816, OE9A093842, OE9A093852, OE9A093873, OE9A093884, OE9A093893, OE9A094054, OE9A094055, OE9A094057, OE9A094143, OE9A094159, OE9A094428, OE9A094589, OE9A094624, OE9A094741, OE9A094833, OE9A094847, OE9A095147, OE9A095195, OE9A095305, OE9A095348, OE9A095610, OE9A095705, OE9A095735, OE9A095819, OE9A095850, OE9A095945, OE9A095974, OE9A095994, OE9A096019, OE9A096110, OE9A096139, OE9A096464, OE9A096521, OE9A096607, OE9A096618, OE9A096750, OE9A096781, OE9A097118, OE9A097203, OE9A097224, OE9A097405, OE9A097517, OE9A097625, OE9A097631, OE9A097667, OE9A097669, OE9A097766, OE9A097812, OE9A098042, OE9A098226, OE9A098274, OE9A098341, OE9A098399, OE9A098403, OE9A098420, OE9A098436, OE9A098528, OE9A098568, OE9A098752, OE9A098796, OE9A098837, OE9A098846, OE9A098900, OE9A099015, OE9A099019, OE9A099068, OE9A099148, OE9A099194, OE9A099218, OE9A099286, OE9A099464, OE9A099552, OE9A099568, OE9A099609, OE9A099774, OE9A099870, OE9A100027, OE9A100108, OE9A100166, OE9A100168, OE9A100223, OE9A100299, OE9A100363, OE9A100368, OE9A100422, OE9A100449, OE9A100523, OE9A100547, OE9A100623, OE9A100730, OE9A100743, OE9A100805, OE9A100866, OE9A101037, OE9A101039, OE9A101179, OE9A101202, OE9A101214, OE9A101238, OE9A101458, OE9A101602, OE9A101614, OE9A101640, OE9A101649, OE9A101795, OE9A101800, OE9A101835, OE9A101849, OE9A101945, OE9A102091, OE9A102099, OE9A102113, OE9A102251, OE9A102547, OE9A102646, OE9A102751, OE9A102848, OE9A102910, OE9A102913, OE9A102988, OE9A103097, OE9A103107, OE9A103131, OE9A103279, OE9A103316, OE9A103399, OE9A103495, OE9A103523, OE9A103535, OE9A103549, OE9A103554, OE9A103694, OE9A103711, OE9A103713, OE9A103748, OE9A103759, OE9A103918, OE9A103938, OE9A103988, OE9A104001, OE9A104091, OE9A104130, OE9A104140, OE9A104180, OE9A104192, OE9A104193, OE9A104228, OE9A104252, OE9A104265, OE9A104326, OE9A104392, OE9A104449, OE9A104640, OE9A104815, OE9A104876, OE9A104986, OE9A105013, OE9A105087, OE9A105147, OE9A105163, OE9A105218, OE9A105276, OE9A105369, OE9A105406, OE9A105504, OE9A105564, OE9A105629, OE9A105640, OE9A105667, OE9A105680, OE9A105726, OE9A106041, OE9A106063, OE9A106086, OE9A106147, OE9A106220, OE9A106221, OE9A106238, OE9A106255, OE9A106256, OE9A106291, OE9A106308, OE9A106316, OE9A106518, OE9A106527, OE9A106574, OE9A106589, OE9A106640, OE9A106657, OE9A106829, OE9A106899, OE9A106967, OE9A106978, OE9A107013, OE9A107041, OE9A107099, OE9A107150, OE9A107218, OE9A107329, OE9A107377, OE9A107402, OE9A107426, OE9A107430, OE9A107524, OE9A107626, OE9A107681, OE9A107774, OE9A108004, OE9A108250, OE9A108287, OE9A108364, OE9A108390, OE9A108408, OE9A108452, OE9A108596, OE9A108710, OE9A108715, OE9A108755, OE9A108859, OE9A109193, OE9A109299, OE9A109338, OE9A109358, OE9A109422, OE9A109437, OE9A109497, OE9A109504, OE9A109513, OE9A109756, OE9A109763, OE9A109782, OE9A109868, OE9A109906, OE9A109910, OE9A109928, OE9A109977, OE9A110011, OE9A110023, OE9A110026, OE9A110180, OE9A110251, OE9A110290, OE9A110300, OE9A110313, OE9A110375, OE9A110455, OE9A110501, OE9A110652, OE9A110858, OE9A110923, OE9A110924, OE9A111035, OE9A111053, OE9A111594, OE9A111623, OE9A111632, OE9A111823, OE9A112060, OE9A112067, OE9A112191, OE9A112239, OE9A112258, OE9A112276, OE9A112279, OE9A112366, OE9A112426, OE9A112510, OE9A112556, OE9A112589, OE9A112705, OE9A112762, OE9A113101, OE9A113115, OE9A113148, OE9A113233, OE9A113329, OE9A113391, OE9A113393, OE9A113416, OE9A113468, OE9A113560, OE9A113573, OE9A113613, OE9A113690, OE9A113835, OE9A113924, OE9A113980, OE9A114050, OE9A114163, OE9A114407, OE9A114448, OE9A114538, OE9A114559, OE9A114577, OE9A114686, OE9A114757, OE9A114763, OE9A114786, OE9A114813, OE9A114902, OE9A115019, OE9A115039, OE9A115136, OE9A115272, OE9A115428, OE9A115606, OE9A115672, OE9A115850, OE9A115914, OE9A116067, OE9A116249, OE9A116262, OE9A116349, OE9A116376, OE9A116398, OE9A116462, OE9A116538, OE9A116545, OE9A116552, OE9A116632, OE9A116643, OE9A116663, OE9A116754, OE9A116929, OE9A117010, OE9A117015, OE9A117170, OE9A117336, OE9A117492, OE9A117561, OE9A117578, OE9A117631, OE9A117717, OE9A117724, OE9A117862, OE9A117995, OE9A118038, OE9A118076, OE9A118109, OE9A118246, OE9A118448, OE9A118548, OE9A118727, OE9A118739, OE9A118750, OE9A118781, OE9A118889, OE9A118922, OE9A118993, OE9A119131, OE9A119218, OE9A119259, OE9A119268, OE9A119531, OE9A119626, OE9A119633, OE9A119681, OE9A119755, OE9A119765, OE9A119872, OE9A119878, OE9A119889, OE9A120060, OE9A120113, OE9A120292, OE9A120334, OE9A120729, OE9A120854, OE9A120949, OE9A120958, OE9A121027, OE9A121126, OE9A121290, OE9A121385, OE9A121396, OE9A121415, OE9A121428, OE9A121566, OE9A121574, OE9A121576, OE9A121578, OE9A121597, OE9A121706, OE9A121757, OE9A121786
Oryza sativa Japonica Group genes: RBOHE, RBOHF